Lipopolysaccharide biosynthesis in Sinorhizobium americanum

Class: Bacterial outer membrane biogenesis. Proteins placed by automatic annotation (unreviewed entries).

Member: 3-deoxy-8-phosphooctulonate synthase (EC 2.5.1.55). Genes: kdsA (SAMCFNEI73_Ch1571, A0A1L3LL91)
  D-arabinose 5-phosphate + phosphoenolpyruvate + H2O = 3-deoxy-alpha-D-manno-2-octulosonate-8-phosphate + phosphate [RHEA:14053]
